5-phospho-alpha-D-ribose 1-diphosphate biosynthesis in Lasius niger

Class: Metabolic intermediate biosynthesis. Proteins placed by automatic annotation (unreviewed entries).

Sub-pathway: 5-phospho-alpha-D-ribose 1-diphosphate from D-ribose 5-phosphate (route I)
Step 1 of 1: ribose-phosphate diphosphokinase (EC 2.7.6.1). Genes: RF55_10841 (A0A0J7KH03), RF55_8948 (A0A0J7KLU8)
  D-ribose 5-phosphate + ATP = 5-phospho-alpha-D-ribose 1-diphosphate + AMP + H(+) [RHEA:15609]
